Glycine, serine and threonine metabolism - Salicibibacter halophilus
KEGG pathway sale00260
Organism: Salicibibacter halophilus (Prokaryotes > Bacteria > Bacilli > Salicibibacter)
The steps and any description are KEGG's general ones. This genome's genes are matched to them by orthology.
Class: Metabolism > Amino acid metabolism

Serine is derived from 3-phospho-D-glycerate, an intermediate of glycolysis, and glycine is derived from serine. Threonine is an essential amino acid, which animals cannot synthesize. In bacteria and plants, threonine is derived from aspartate.

Threonine biosynthesis, aspartate => homoserine => threonine (module M00018, complete in this genome)
Step 1: L-Aspartate => 4-Phospho-L-aspartate. ATP + L-Aspartate <=> ADP + 4-Phospho-L-aspartate (R00480, EC 2.7.2.4). Catalysed by aspartate kinase: dapG (EPH95_02600), EPH95_05050.
Step 2: 4-Phospho-L-aspartate => L-Aspartate 4-semialdehyde. L-Aspartate 4-semialdehyde + Orthophosphate + NADP+ <=> 4-Phospho-L-aspartate + NADPH + H+ (R02291, EC 1.2.1.11). Catalysed by aspartate-semialdehyde dehydrogenase: asd (EPH95_02605).
Step 3: L-Aspartate 4-semialdehyde <=> L-Homoserine. L-Homoserine + NAD+ <=> L-Aspartate 4-semialdehyde + NADH + H+ (R01773, EC 1.1.1.3). Catalysed by homoserine dehydrogenase: EPH95_01500, EPH95_09095. Alternatively: L-Homoserine + NADP+ <=> L-Aspartate 4-semialdehyde + NADPH + H+ (R01775, EC 1.1.1.3). Catalysed by homoserine dehydrogenase: EPH95_01500, EPH95_09095.
Step 4: L-Homoserine => O-Phospho-L-homoserine. ATP + L-Homoserine <=> ADP + O-Phospho-L-homoserine (R01771, EC 2.7.1.39). Catalysed by homoserine kinase: EPH95_09085.
Step 5: O-Phospho-L-homoserine => L-Threonine. O-Phospho-L-homoserine + H2O <=> L-Threonine + Orthophosphate (R01466, EC 4.2.3.1). Catalysed by threonine synthase: EPH95_09090.

Ectoine biosynthesis, aspartate => ectoine (module M00033, complete in this genome)
Step 1: L-Aspartate => 4-Phospho-L-aspartate. Reaction R00480 (dapG, EPH95_05050), as in step 1 of module M00018.
Step 2: 4-Phospho-L-aspartate => L-Aspartate 4-semialdehyde. Reaction R02291 (asd), as in step 2 of module M00018.
Step 3: L-Aspartate 4-semialdehyde => L-2,4-Diaminobutanoate. L-Glutamate + L-Aspartate 4-semialdehyde <=> 2-Oxoglutarate + L-2,4-Diaminobutanoate (R06977, EC 2.6.1.76). Catalysed by diaminobutyrate-2-oxoglutarate transaminase: ectB (EPH95_17405).
Step 4: L-2,4-Diaminobutanoate => N(gamma)-Acetyldiaminobutyrate. L-2,4-Diaminobutanoate + Acetyl-CoA <=> N(gamma)-Acetyldiaminobutyrate + CoA (R06978, EC 2.3.1.178). Catalysed by L-2,4-diaminobutyric acid acetyltransferase: ectA (EPH95_17410).
Step 5: N(gamma)-Acetyldiaminobutyrate => Ectoine. N(gamma)-Acetyldiaminobutyrate <=> H2O + Ectoine (R06979, EC 4.2.1.108). Catalysed by L-ectoine synthase: EPH95_17400.

Betaine biosynthesis, choline => betaine (module M00555, complete in this genome)
Step 1: Choline => Betaine aldehyde. Choline + Acceptor <=> Betaine aldehyde + Reduced acceptor (R01025, EC 1.1.99.1). Catalysed by choline dehydrogenase: betA (EPH95_15005). Alternatively: Choline + NAD+ <=> Betaine aldehyde + NADH + H+ (R08557, EC 1.1.1.1). Catalysed by choline dehydrogenase: EPH95_13605. Alternatively: Choline + NADP+ <=> Betaine aldehyde + NADPH + H+ (R08558, EC 1.1.1.1). Catalysed by choline dehydrogenase: EPH95_13605.
Step 2: Betaine aldehyde => Betaine. Betaine aldehyde + NAD+ + H2O <=> Betaine + NADH + 2 H+ (R02565, EC 1.2.1.8). Catalysed by betaine-aldehyde dehydrogenase: betB (EPH95_15000). Alternatively: Betaine aldehyde + NADP+ + H2O <=> Betaine + NADPH + 2 H+ (R02566, EC 1.2.1.8). Catalysed by betaine-aldehyde dehydrogenase: betB.

Glycine cleavage system (module M00621, partly present)
Step 1: Glycine + Lipoylprotein <=> [Protein]-S8-aminomethyldihydrolipoyllysine + CO2 (R03425, EC 1.4.4.2). Catalysed by glycine cleavage system P protein (glycine dehydrogenase) subunit 1: EPH95_00545.
Step 2: [Protein]-S8-aminomethyldihydrolipoyllysine + Tetrahydrofolate <=> Dihydrolipoylprotein + 5,10-Methylenetetrahydrofolate + Ammonia (R04125, EC 2.1.2.10). Catalysed by glycine cleavage system T protein (aminomethyltransferase): gcvT (EPH95_00540).
Step 3: Dihydrolipoylprotein => Lipoylprotein. Dihydrolipoylprotein + NAD+ <=> Lipoylprotein + NADH + H+ (R03815, EC 1.8.1.4). Catalysed by dihydrolipoyl dehydrogenase: lpdA (EPH95_00750), lpdA (EPH95_05205).
Step 4: From the substrate of step 2: Glycine + Tetrahydrofolate => Ammonia + 5,10-Methylenetetrahydrofolate. Glycine + Tetrahydrofolate + NAD+ <=> 5,10-Methylenetetrahydrofolate + Ammonia + CO2 + NADH + H+ (R01221, EC 1.4.1.27). Catalysed by glycine cleavage system P protein (glycine dehydrogenase) subunit 1: EPH95_00545; dihydrolipoyl dehydrogenase: lpdA; glycine cleavage system T protein (aminomethyltransferase): gcvT; glycine cleavage system H protein: gcvH (EPH95_07840), gcvH (EPH95_09305).

Betaine degradation, bacteria, betaine => pyruvate (module M00975, partly present)
Step 1: Betaine => N,N-Dimethylglycine. Reaction R13016. No gene is listed for this step.
Step 2: N,N-Dimethylglycine => Sarcosine. Reaction R01564 or R01565 or R13028. No gene is listed for this step.
Step 3: Sarcosine => Glycine. Sarcosine + H2O + Oxygen <=> Glycine + Formaldehyde + Hydrogen peroxide (R00610, EC 1.5.3.1). Catalysed by sarcosine oxidase: EPH95_07880.
Step 4: Glycine <=> L-Serine. 5,10-Methylenetetrahydrofolate + Glycine + H2O <=> Tetrahydrofolate + L-Serine (R00945, EC 2.1.2.1). Catalysed by glycine hydroxymethyltransferase: EPH95_11715.
Step 5: L-Serine => Pyruvate. L-Serine <=> Pyruvate + Ammonia (R00220, EC 4.3.1.19). Catalysed by threonine dehydratase: ilvA (EPH95_01420), eutB (EPH95_09820).

Serine biosynthesis, glycerate-3P => serine (module M00020, partly present)
Step 1: 3-Phospho-D-glycerate <=> 3-Phosphonooxypyruvate. Reaction R01513. No gene is listed for this step.
Step 2: 3-Phosphonooxypyruvate <=> O-Phospho-L-serine. O-Phospho-L-serine + 2-Oxoglutarate <=> 3-Phosphonooxypyruvate + L-Glutamate (R04173, EC 2.6.1.52). Catalysed by phosphoserine aminotransferase: serC (EPH95_17840).
Step 3: O-Phospho-L-serine => L-Serine. O-Phospho-L-serine + H2O <=> L-Serine + Orthophosphate (R00582, EC 3.1.3.3). Catalysed by phosphoserine phosphatase: EPH95_01585.

Further reactions
* Ectoine => N(alpha)-Acetyl-L-2,4-diaminobutyrate. Ectoine + H2O <=> N(alpha)-Acetyl-L-2,4-diaminobutyrate (R09800, EC 3.5.4.44). Catalysed by ectoine hydrolase: EPH95_01510, EPH95_13645.
* Ectoine => 5-Hydroxyectoine. Ectoine + 2-Oxoglutarate + Oxygen <=> 5-Hydroxyectoine + Succinate + CO2 (R08050, EC 1.14.11.55). Catalysed by ectoine hydroxylase: thpD (EPH95_10530), thpD (EPH95_17035).
* 5-Hydroxyectoine <=> (2S,3S)-2-Acetamido-3-hydroxy-4-aminobutyrate. 5-Hydroxyectoine + H2O <=> (2S,3S)-2-Acetamido-3-hydroxy-4-aminobutyrate (R13638, EC 3.5.4.44). Catalysed by ectoine hydrolase: EPH95_01510, EPH95_13645.
* L-Threonine => 2-Oxobutanoate. L-Threonine <=> 2-Oxobutanoate + Ammonia (R00996, EC 4.3.1.19). Catalysed by threonine dehydratase: ilvA, eutB.
* D-Serine <=> Pyruvate. D-Serine <=> Pyruvate + Ammonia (R00221, EC 4.3.1.18). Catalysed by D-serine dehydratase: EPH95_02065, EPH95_07835.
* L-Serine => L-Tryptophan. L-Serine + Indoleglycerol phosphate <=> L-Tryptophan + D-Glyceraldehyde 3-phosphate + H2O (R02722, EC 4.2.1.20). Catalysed by tryptophan synthase alpha chain: EPH95_01240; tryptophan synthase beta chain: trpB (EPH95_01235).
* D-Glycerate <=> Hydroxypyruvate. D-Glycerate + NAD+ <=> Hydroxypyruvate + NADH + H+ (R01388, EC 1.1.1.81). Catalysed by glyoxylate/hydroxypyruvate/2-ketogluconate reductase: EPH95_07190.
* D-Glycerate <=> Hydroxypyruvate. D-Glycerate + NADP+ <=> Hydroxypyruvate + NADPH + H+ (R01392, EC 1.1.1.79, 1.1.1.81). Catalysed by glyoxylate/hydroxypyruvate/2-ketogluconate reductase: EPH95_07190.
* D-Glycerate => 2-Phospho-D-glycerate. D-Glycerate + ATP <=> 2-Phospho-D-glycerate + ADP (R08572, EC 2.7.1.165). Catalysed by glycerate 2-kinase: EPH95_16925.
* 2-Phospho-D-glycerate <=> 3-Phospho-D-glycerate (R01518, EC 5.4.2.11, 5.4.2.12). Catalysed by 2,3-bisphosphoglycerate-independent phosphoglycerate mutase: EPH95_12445; 2,3-bisphosphoglycerate-dependent phosphoglycerate mutase: EPH95_16780.

Compounds on the reference map, across all species
CO2; Ammonia; Pyruvate; Glycine; Glyoxylate; L-Aspartate; L-Serine; L-Tryptophan; L-Cysteine; Tetrahydrofolate; 2-Oxobutanoate; Choline; 5,10-Methylenetetrahydrofolate; Hydroxypyruvate; L-Threonine; 3-Phospho-D-glycerate; Sarcosine; D-Glycerate; L-Homoserine; Creatine; 5-Aminolevulinate; L-Aspartate 4-semialdehyde; Methylglyoxal; Betaine aldehyde; Guanidinoacetate; 2-Phospho-D-glycerate; Betaine; D-Serine; 1,3-Diaminopropane; O-Phospho-L-serine; N,N-Dimethylglycine; O-Phospho-L-homoserine; [Protein]-S8-aminomethyldihydrolipoyllysine; Aminoacetone; Lipoylprotein; L-Cystathionine; Phosphatidylserine; Dihydrolipoylprotein; 4-Phospho-L-aspartate; (R)-1-Aminopropan-2-ol; 3-Phosphonooxypyruvate; L-2,4-Diaminobutanoate; L-2-Amino-3-oxobutanoic acid; L-Allothreonine; Ectoine; N(gamma)-Acetyldiaminobutyrate; 5-Hydroxyectoine; N(alpha)-Acetyl-L-2,4-diaminobutyrate; (2S,3S)-2-Acetamido-3-hydroxy-4-aminobutyrate; 4-Amino-L-allothreonine

Modules complete in this genome
* Ectoine biosynthesis, aspartate => ectoine (M00033)
* Threonine biosynthesis, aspartate => homoserine => threonine (M00018)
* Betaine biosynthesis, choline => betaine (M00555)

Related pathways
* Glycolysis / Gluconeogenesis; Citrate cycle (TCA cycle); Purine metabolism; Alanine, aspartate and glutamate metabolism; Cysteine and methionine metabolism; Valine, leucine and isoleucine biosynthesis; Lysine biosynthesis; Arginine and proline metabolism; Cyanoamino acid metabolism; D-Amino acid metabolism; Glycerophospholipid metabolism; Sphingolipid metabolism; Pyruvate metabolism; Glyoxylate and dicarboxylate metabolism; Propanoate metabolism; Methane metabolism; Porphyrin metabolism; Sulfur metabolism
